Spermidine biosynthesis in Lentzea tibetensis

Class: Amine and polyamine biosynthesis. Proteins placed by automatic annotation (unreviewed entries).

Sub-pathway: spermidine from putrescine
Step 1 of 1: spermidine synthase (EC 2.5.1.16). Genes: speE (FKR81_37005, A0A563EHZ5)
  S-adenosyl 3-(methylsulfanyl)propylamine + putrescine = S-methyl-5'-thioadenosine + spermidine + H(+) [RHEA:12721]
